Organism: Vibrio pectenicida. Proteins placed by automatic annotation (unreviewed entries).

Sub-pathway: betaine from betaine aldehyde
Step 1 of 1: betaine-aldehyde dehydrogenase (EC 1.2.1.8). Genes: betB (EJA03_15470, A0A427U069)
  betaine aldehyde + NAD(+) + H2O = glycine betaine + NADH + 2 H(+) [RHEA:15305]
Step 1 of 1: betaine-aldehyde dehydrogenase (EC 1.2.1.8); choline dehydrogenase (EC 1.1.99.1). Genes: betA (EJA03_15475, A0A427U0A1)
  betaine aldehyde + NAD(+) + H2O = glycine betaine + NADH + 2 H(+) [RHEA:15305]
  choline + A = betaine aldehyde + AH2 [RHEA:17433]

Not placed at a step:
Other members. Genes: betI (EJA03_15465, A0A3R9EGV6)

Pathway: betaine biosynthesis via choline pathway (amine and polyamine biosynthesis) in Vibrio pectenicida.
